NADH dehydrogenase in Alkalicoccobacillus gibsonii FJAT-10019

Genome GCA_001719185.1 (Bacilli); 1 of 15 orthologous groups present.

- NuoL, Membrane H+-translocase/NADH:ubiquinone oxidoreductase subunit 5 (chain L)/Multisubunit Na+/H+ antiporter, MnhA subunit (COG1009; EC 7.1.1.2): BGM20_09905 (AOL30911.1, 801 aa), BGM20_15970 (AOL32000.1, 505 aa)
Not found in this genome: NuoB (COG0377), NuoD (COG0649), NuoK (COG0713), NuoA (COG0838), NuoJ (COG0839), NuoC (COG0852), NuoH (COG1005), NuoN (COG1007), NuoM (COG1008), NuoG (COG1034), NuoI (COG1143), NuoF (COG1894), NuoE (COG1905), NDUFA12 (COG3761)
